# Ostreococcus tauri RCC4221 v3.0 (Ostta4221_3)

Carbohydrate-active enzymes of this genome, by CAZy family (JGI protein ids).
Taxonomy ID: 70448
Lineage: cellular organisms; Eukaryota; Viridiplantae; Chlorophyta; Mamiellophyceae; Mamiellales; Bathycoccaceae; Ostreococcus
PMID: 25494611, 17460045
Glycoside Hydrolases (GH) in 30 proteins; GlycosylTransferases (GT) in 75 proteins; Auxiliary Activitys (AA) in 3 proteins; Carbohydrate-Binding Modules (CBM) in 17 proteins

GH1 (1): 70269
GH2 (1): 75686
GH5 (5): 69113; 73945; 70631; 72979; 73069
GH13 (3): 75511; 72805; 71725
GH14 (2): 72956; 73481
GH16 (1): 72181
GH18 (1): 70004
GH31 (4): 74013; 74642; 76081; 76186
GH36 (1): 75076
GH37 (1): 74772
GH47 (2): 69985; 71788
GH77 (2): 70271; 72832
GT1 (3): 69729; 71732; 71475
GT2 (6): 75779; 73322; 70015; 72068; 71320; 72825
GT4 (8): 72135; 72606; 73653; 75632; 76257; 76409; 70193; 71486
GT5 (3): 70824; 71955; 75141
GT7 (1): 73735
GT20 (2): 69263; 70624
GT22 (4): 71302; 74922; 73394; 73872
GT24 (1): 69172
GT28 (1): 72698
GT31 (2): 72460; 72483
GT32 (1): 69779
GT33 (1): 71898
GT34 (3): 72518; 71576; 72461
GT35 (3): 70077; 73970; 70148
GT41 (2): 75444; 70686
GT48 (1): 75479
GT49 (1): 76273
GT50 (1): 69306
GT58 (1): 72099
GT60 (1): 74645
GT64 (1): 70907
GT66 (1): 74620
GT71 (1): 69516
GT75 (1): 76633
GT76 (1): 72815
GT77 (3): 74003; 73665; 72077
GT77+GT77 (1): 75041
GT95 (3): 76338; 72042; 70492
GT96 (2): 69390; 74007
GTnc (12): 70203; 69163; 72939; 71765; 72962; 72501; 72525; 69925; 69497; 70220; 70800; 72817
AA2 (3): 76385; 75817; 69388
CBM1+CBM1 (1): 69490
CBM20 (3): 75031; 75930; 69740
CBM41+CBM48+GH13 (1): 69328
CBM45+CBM45 (1): 70854
CBM45+CBM45+GH13 (1): 69720
CBM48 (1): 73633
CBM48+GH13 (4): 74169; 71264; 70419; 73247
CBM50 (1): 69296
CBM53+CBM53+CBM53+GT5 (1): 70826
CBM53+CBM53+GT5 (2): 75162; 71846